Organism: Phytophthora cactorum. Proteins placed by automatic annotation (unreviewed entries).

Sub-pathway: riboflavin from 2-hydroxy-3-oxobutyl phosphate and 5-amino-6-(D-ribitylamino)uracil
Step 1 of 2: 6,7-dimethyl-8-ribityllumazine synthase (EC 2.5.1.78). Genes: PC110_g20248 (A0A329RHW4), PC110_g18182 (A0A329RQG0), PC110_g12100 (A0A329S6K6)
  (2S)-2-hydroxy-3-oxobutyl phosphate + 5-amino-6-(D-ribitylamino)uracil = 6,7-dimethyl-8-(1-D-ribityl)lumazine + phosphate + 2 H2O + H(+) [RHEA:26152]

Not placed at a step:
Other members. Genes: PC110_g19326 (A0A329RLT5), PC110_g19325 (A0A329RM57), PC110_g12102 (A0A329S790)

Pathway: riboflavin biosynthesis (cofactor biosynthesis) in Phytophthora cactorum.
